EMBL GEMs Kitasatospora mediocidica KCTC 9733: Arginine and proline metabolism
Organism: Kitasatospora mediocidica KCTC 9733
35 reactions and 40 genes.
The model file names no subsystems; reactions are grouped by the subsystem or pathway that their identifiers have in BiGG, VMH, KEGG or MetaCyc, so a group may be only a fragment of its pathway.

1. Acetylornithine deacetylase, EC 3.5.1.16
   N2-Acetyl-L-ornithine + H2O => Acetate + Ornithine  (cytosol)
   Genes: WP_035796646.1 or WP_035804862.1 or WP_051966599.1

2. Ornithine carbamoyltransferase, EC 2.1.3.3
   Carbamoyl phosphate + Ornithine <=> L-Citrulline + H+ + Phosphate  (cytosol)
   Genes: WP_035806243.1

3. Argininosuccinate synthase, EC 6.3.4.5
   L-Aspartate + ATP + L-Citrulline => AMP + N(omega)-(L-Arginino)succinate + H+ + Diphosphate  (cytosol)
   Genes: WP_035795914.1

4. Argininosuccinate lyase, EC 4.3.2.1
   N(omega)-(L-Arginino)succinate <=> L-Arginine + Fumarate  (cytosol)
   Genes: WP_035795912.1

5. Ornithine cyclodeaminase, EC 4.3.1.12
   Ornithine => Ammonium + L-Proline  (cytosol)
   Genes: WP_035799613.1 or WP_051967704.1

6. Proline dehydrogenase, EC 1.5.99.8
   FAD + L-Proline => 1-Pyrroline-5-carboxylate + FADH2 + H+  (cytosol)
   Genes: WP_035794184.1 or WP_035799274.1

7. 1-pyrroline-5-carboxylate dehydrogenase, EC 1.5.1.12
   1-Pyrroline-5-carboxylate + 2 H2O + NAD+ => L-Glutamate + H+ + NADH  (cytosol)
   Genes: WP_035793769.1 or WP_035799274.1

8. N-acetylglutamate synthase, EC 2.3.1.1
   Acetyl-CoA + L-Glutamate => N-Acetyl-L-glutamate + CoA + H+  (cytosol)
   Genes: WP_035795922.1 or WP_035800643.1 or WP_035806039.1

9. Acetylglutamate kinase, EC 2.7.2.8
   N-Acetyl-L-glutamate + ATP => N-Acetyl-L-glutamyl 5-phosphate + ADP  (cytosol)
   Genes: WP_051966451.1

10. N-acetyl-g-glutamyl-phosphate reductase, EC 1.2.1.38
   N-Acetyl-L-glutamate 5-semialdehyde + NADP+ + Phosphate <=> N-Acetyl-L-glutamyl 5-phosphate + H+ + NADPH  (cytosol)
   Genes: WP_035795925.1

11. Acetylornithine transaminase, EC 2.6.1.11
   N2-Acetyl-L-ornithine + 2-Oxoglutarate <=> N-Acetyl-L-glutamate 5-semialdehyde + L-Glutamate  (cytosol)
   Genes: WP_035804452.1 or WP_083974506.1

12. N-acetylornithine deacetylase
   N-Acetyl-L-glutamate 5-semialdehyde + H2O => Acetate + L-Glutamate 5-semialdehyde  (cytosol)
   Genes: WP_035804862.1 or WP_051966599.1

13. L-glutamate 5-semialdehyde dehydratase (spontaneous)
   L-Glutamate 5-semialdehyde => 1-Pyrroline-5-carboxylate + H+ + H2O  (cytosol)
   Genes: none (spontaneous)

14. Pyrroline-5-carboxylate reductase, EC 1.5.1.2
   1-Pyrroline-5-carboxylate + 2 H+ + NADPH => NADP+ + L-Proline  (cytosol)
   Genes: WP_035802737.1

15. Pyrroline-5-carboxylate reductase(nadh), EC 1.5.99.8
   1-Pyrroline-5-carboxylate + 2 H+ + NADH => NAD+ + L-Proline  (cytosol)
   Genes: WP_035802737.1

16. Glutamate 5-kinase, EC 2.7.2.11
   ATP + L-Glutamate => ADP + L-Glutamate 5-phosphate  (cytosol)
   Genes: WP_035806170.1

17. Glutamate-5-semialdehyde dehydrogenase, EC 1.2.1.41
   L-Glutamate 5-phosphate + H+ + NADPH => L-Glutamate 5-semialdehyde + NADP+ + Phosphate  (cytosol)
   Genes: WP_035806165.1

18. Glutamate 5 semialdehyde dehydrogenase, EC 1.2.1.41
   L-Glutamate 5-phosphate + H+ + NADH => L-Glutamate 5-semialdehyde + NAD+ + Phosphate  (cytosol)
   Genes: WP_035806165.1

19. 2-keto-4-methylthiobutyrate transamination, EC 2.6.1.5, 2.6.1.57
   L-Glutamate + 2-keto-4-methylthiobutyrate => 2-Oxoglutarate + L-Methionine  (cytosol)
   Genes: WP_035804750.1

20. 4-aminobutyrate transaminase, EC 2.6.1.19
   4-Aminobutanoate + 2-Oxoglutarate => L-Glutamate + Succinic semialdehyde  (cytosol)
   Genes: WP_035794015.1 or WP_035801208.1

21. Succinate-semialdehyde dehydrogenase (NAD), EC 1.2.1.24
   H2O + NAD+ + Succinic semialdehyde => 2 H+ + NADH + Succinate  (cytosol)
   Genes: WP_035794025.1 or WP_035796059.1

22. Succinate-semialdehyde dehydrogenase (NADP), EC 1.2.1.79
   H2O + NADP+ + Succinic semialdehyde => 2 H+ + NADPH + Succinate  (cytosol)
   Genes: WP_035794025.1 or WP_035800915.1

23. Ornithine transaminase, EC 2.6.1.13
   2-Oxoglutarate + Ornithine => L-Glutamate + L-Glutamate 5-semialdehyde  (cytosol)
   Genes: WP_035793693.1

24. Putrescine Transaminase, EC 2.6.1.82
   2-Oxoglutarate + Putrescine => 4-Aminobutanal + L-Glutamate  (cytosol)
   Genes: WP_035793693.1

25. Aminobutyraldehyde dehydrogenase, EC 1.2.1.3
   4-Aminobutanal + H2O + NAD+ => 4-Aminobutanoate + 2 H+ + NADH  (cytosol)
   Genes: WP_035797713.1 or WP_035804636.1 or WP_035805391.1 or WP_083975214.1

26. Ornithine Decarboxylase, EC 4.1.1.17
   H+ + Ornithine => CO2 + Putrescine  (cytosol)
   Genes: WP_051966356.1

27. Spermidine synthase, EC 2.5.1.16
   S-Adenosylmethioninamine + Putrescine => 5-Methylthioadenosine + H+ + Spermidine  (cytosol)
   Genes: WP_083975319.1

28. Methylthioadenosine nucleosidase, EC 3.2.2.9
   5-Methylthioadenosine + H2O => 5-Methylthio-D-ribose + Adenine  (cytosol)
   Genes: WP_035794106.1

29. 5  methylthioadenosine phosphorylase, EC 2.4.2.28
   5-Methylthioadenosine + Phosphate => Adenine + 5-Methylthio-5-deoxy-D-ribose 1-phosphate  (cytosol)
   Genes: WP_051967246.1

30. 5-methylthioribose-1-phosphate isomerase, EC 5.3.1.23
   5-Methylthio-5-deoxy-D-ribose 1-phosphate <=> 5-Methylthio-5-deoxy-D-ribulose 1-phosphate  (cytosol)

31. 5-Methylthio-5-deoxy-D-ribulose 1-phosphate dehydratase, EC 4.2.1.109
   5-Methylthio-5-deoxy-D-ribulose 1-phosphate => H2O + 2,3-diketo-5-methylthio-1-phosphopentane  (cytosol)

32. 2,3-diketo-5-methylthio-1-phosphopentane degradation reaction
   3 H2O + 2 NAD+ + 2,3-diketo-5-methylthio-1-phosphopentane => Formate + 4 H+ + 2 NADH + Phosphate + 2-keto-4-methylthiobutyrate  (cytosol)

33. Adenosylmethionine decarboxylase, EC 4.1.1.50
   S-Adenosyl-L-methionine + H+ => S-Adenosylmethioninamine + CO2  (cytosol)

34. Aminopeptidase (pro-gly)
   H2O + L-Prolinylglycine => Glycine + L-Proline  (cytosol)
   Genes: WP_035805640.1 or WP_083974698.1

35. Carbamoyl-phosphate synthase (glutamine-hydrolysing), EC 6.3.5.5
   2 ATP + L-Glutamine + H2O + Bicarbonate => 2 ADP + Carbamoyl phosphate + L-Glutamate + 2 H+ + Phosphate  (cytosol)
   Genes: WP_035795766.1 or WP_051966440.1